Organism: Caballeronia cordobensis. Proteins placed by automatic annotation (unreviewed entries).

Sub-pathway: protoheme from protoporphyrin-IX
Step 1 of 1: protoporphyrin ferrochelatase (EC 4.98.1.1); coproporphyrin ferrochelatase (EC 4.99.1.9). Genes: hemH (AWB70_00118, A0A158EQ84)
  heme b + 2 H(+) = protoporphyrin IX + Fe(2+) [RHEA:22584]
  Fe-coproporphyrin III + 2 H(+) = coproporphyrin III + Fe(2+) [RHEA:49572]

Not placed at a step:
Other members. Genes: AWB70_05692 (A0A158J1K8)

Pathway: protoheme biosynthesis (porphyrin-containing compound metabolism) in Caballeronia cordobensis.
